DTTP biosynthesis in Mangrovivirga cuniculi

Class: Pyrimidine metabolism. Proteins placed by automatic annotation (unreviewed entries).

Member: thymidylate synthase (EC 2.1.1.45). Genes: thyA (DCC35_14950, A0A4D7K533)
  dUMP + (6R)-5,10-methylene-5,6,7,8-tetrahydrofolate = 7,8-dihydrofolate + dTMP [RHEA:12104]
